A KEGG organism pathway
Organism: Lagopus muta (rock ptarmigan) (Eukaryotes > Animals > Birds > Galliformes)
Projected from a reference pathway through KEGG orthologs, so not all of it need apply to this organism.

Genes:
* POLE (125701829): DNA polymerase epsilon catalytic subunit A isoform X1 [K02324; EC 2.7.7.7]
* POLE2 (125695088): DNA polymerase epsilon subunit 2 isoform X1 [K02325; EC 2.7.7.7]
* POLE3 (125702640): DNA polymerase epsilon subunit 3 [K02326; EC 2.7.7.7]
* POLD2 (125685227): DNA polymerase delta subunit 2 [K02328]
* POLB (125685343): DNA polymerase beta [K02330; EC 2.7.7.7, 4.2.99.-]
* POLG (125698217): DNA polymerase subunit gamma-1 isoform X1 [K02332; EC 2.7.7.7]
* POLG2 (125702082): DNA polymerase gamma 2 [K02333]
* POLD3 (125688078): DNA polymerase delta subunit 3 [K03504]
* POLE4 (125684952): DNA polymerase epsilon subunit 4 [K03506; EC 2.7.7.7]
* POLL (125693206): DNA polymerase lambda isoform X1 [K03512; EC 2.7.7.7, 4.2.99.-]
* MUTYH (125693280): adenine DNA glycosylase isoform X1 [K03575; EC 3.2.2.31]
* UNG (125701720): uracil-DNA glycosylase [K03648; EC 3.2.2.27]
* MPG (125700586): DNA-3-methyladenine glycosylase isoform X1 [K03652; EC 3.2.2.21]
* OGG1 (125698597): N-glycosylase/DNA lyase isoform X1 [K03660; EC 3.2.2.-, 4.2.99.18]
* FEN1 (125695325): flap endonuclease 1 [K04799; EC 3.1.-.-]
* PCNA (125685214): proliferating cell nuclear antigen [K04802]
* PARG (125694221): poly(ADP-ribose) glycohydrolase isoform X1 [K07759; EC 3.2.1.143]
* NEIL1 (125698288): endonuclease 8-like 1 [K10567; EC 3.2.2.-, 4.2.99.18]
* NEIL2 (125689809): endonuclease 8-like 2 isoform X1 [K10568; EC 3.2.2.-, 4.2.99.18]
* NEIL3 (125692022): endonuclease 8-like 3 isoform X1 [K10569; EC 3.2.2.-, 4.2.99.18]
* LIG1 (125685582): DNA ligase 1 isoform X1 [K10747; EC 6.5.1.1, 6.5.1.6, 6.5.1.7]
* RFC1 (125691699): replication factor C subunit 1 [K10754]
* RFC4 (125697371): replication factor C subunit 2/4 [K10755]
* RFC2 (125702853): replication factor C subunit 2/4 [K10755]
* RFC3 (125688219): replication factor C subunit 3/5 [K10756]
* RFC5 (125701801): replication factor C subunit 3/5 [K10756]
* APEX1 (125686207): DNA-(apurinic or apyrimidinic site) endonuclease isoform X1 [K10771; EC 3.1.11.2]
* NTHL1 (125700667): endonuclease III-like protein 1 isoform X1 [K10773; EC 3.2.2.-, 4.2.99.18]
* LIG3 (125702862): DNA ligase 3 [K10776; EC 6.5.1.1]
* PARP4 (125688688): protein mono-ADP-ribosyltransferase 3/4 [K10798; EC 2.4.2.-]
* PARP3 (125698697): protein mono-ADP-ribosyltransferase 3/4 [K10798; EC 2.4.2.-]
* MBD4 (125698542): methyl-CpG-binding domain protein 4 [K10801; EC 3.2.2.-]
* HMGB1 (125687151): high mobility group protein B1 [K10802]
* XNDC1N (125696199): DNA-repair protein XRCC1 [K10803]
* TDP1 (125694814): tyrosyl-DNA phosphodiesterase 1 [K10862; EC 3.1.4.-]
* APTX (125686501): aprataxin isoform X1 [K10863; EC 3.6.1.70, 3.6.1.71, 3.6.1.72]
* ADPRS (125703907): ADP-ribosylhydrolase ARH3 [K11687; EC 3.2.1.143]
* TDG (125702047): G/T mismatch-specific thymine DNA glycosylase isoform X1 [K20813; EC 3.2.2.29]
* PARP1 (125689845): poly [ADP-ribose] polymerase 1 [K24070; EC 2.4.2.30]

Name of this pathway: Base excision repair - Lagopus muta (rock ptarmigan)
KEGG pathway lmut03410
Class: Genetic Information Processing > Replication and repair
